N-acetylneuraminate degradation in Bombilactobacillus apium

Class: Amino-sugar metabolism. Proteins placed by automatic annotation (unreviewed entries).

Sub-pathway: D-fructose 6-phosphate from N-acetylneuraminate
Step 5 of 5: glucosamine-6-phosphate deaminase (EC 3.5.99.6). Genes: nagB (HU830_05535, A0A850R125)
  alpha-D-glucosamine 6-phosphate + H2O = beta-D-fructose 6-phosphate + NH4(+) [RHEA:12172]
